TRNA-queuosine biosynthesis in Deinococcus detaillensis

Class: tRNA modification. Proteins placed by automatic annotation (unreviewed entries).

Member: tRNA-guanosine(34) preQ1 transglycosylase (EC 2.4.2.29). Genes: tgt (FNU79_11805, A0A553UUK8)
  7-aminomethyl-7-carbaguanine + guanosine(34) in tRNA = 7-aminomethyl-7-carbaguanosine(34) in tRNA + guanine [RHEA:24104]
Member: S-adenosylmethionine:tRNA ribosyltransferase-isomerase (EC 2.4.99.17). Genes: queA (FNU79_10410, A0A553UWQ6)
  7-aminomethyl-7-carbaguanosine(34) in tRNA + S-adenosyl-L-methionine = epoxyqueuosine(34) in tRNA + adenine + L-methionine + 2 H(+) [RHEA:32155]
